A KEGG organism pathway
Organism: Sulfitobacter albidus (Prokaryotes > Bacteria > Alphaproteobacteria > Sulfitobacter)
Derived from the reference map by orthology, which does not show that the pathway is active here.

Interactions and regulation (reference wiring, genes placed by orthology)
The complex of KDD17_15640 [fliN] + KDD17_05110 [fliM] + KDD17_04635 [fliG] acts indirectly on the complex of motA + KDD17_15675 [motB].
D-Ribose activates KDD17_04385 [rbsB].

Genes
KDD17_04385: sugar ABC transporter substrate-binding protein [K10439]
KDD17_16215: chemotaxis protein CheB [K03412; EC 3.1.1.61, 3.5.1.44]
KDD17_16170: PAS domain-containing protein [K13924; EC 2.1.1.80, 3.1.1.61]
KDD17_04635: flagellar motor switch protein FliG [K02410]
KDD17_05110: hypothetical protein [K02416]
KDD17_15640: FliM/FliN family flagellar motor switch protein [K02417]
motA (KDD17_15610): flagellar motor stator protein MotA [K02556]
KDD17_15675: flagellar motor protein MotB [K02557]

The pathway described above: Bacterial chemotaxis - Sulfitobacter albidus
KEGG pathway sual02030
Class: Cellular Processes > Cell motility
